Pathway: Alanine, aspartate and glutamate metabolism - Streptococcus dentalis
KEGG pathway sden00250
Organism: Streptococcus dentalis (Prokaryotes > Bacteria > Bacilli > Streptococcus)
Projected from a reference pathway through KEGG orthologs, so not all of it need apply to this organism.
Class: Metabolism > Amino acid metabolism

## Reactions
L-Glutamate <=> Ammonia + 2-Oxoglutarate. L-Glutamate + NADP+ + H2O <=> 2-Oxoglutarate + Ammonia + NADPH + H+ (R00248, EC 1.4.1.4). Catalysed by glutamate dehydrogenase (NADP+): gdhA (SM121_03485).
L-Glutamate => L-Glutamine. ATP + L-Glutamate + Ammonia <=> ADP + Orthophosphate + L-Glutamine (R00253, EC 6.3.1.2). Catalysed by glutamine synthetase: glnA (SM121_03250).
L-Glutamine => Ammonia + L-Glutamate. L-Glutamine + H2O <=> L-Glutamate + Ammonia (R00256, EC 6.3.5.5). Catalysed by carbamoyl-phosphate synthase large subunit: SM121_06445; carbamoyl-phosphate synthase small subunit: SM121_06440.
L-Glutamine => Carbamoyl phosphate. 2 ATP + L-Glutamine + HCO3- + H2O <=> 2 ADP + Orthophosphate + L-Glutamate + Carbamoyl phosphate (R00575, EC 6.3.5.5). Catalysed by carbamoyl-phosphate synthase large subunit: SM121_06445; carbamoyl-phosphate synthase small subunit: SM121_06440.
L-Glutamine => D-Glucosamine 6-phosphate. L-Glutamine + D-Fructose 6-phosphate <=> L-Glutamate + D-Glucosamine 6-phosphate (R00768, EC 2.6.1.16). Catalysed by glutamine---fructose-6-phosphate transaminase (isomerizing): glmS (SM121_00760).
L-Glutamine => 5-Phosphoribosylamine. 5-Phosphoribosylamine + Diphosphate + L-Glutamate <=> L-Glutamine + 5-Phospho-alpha-D-ribose 1-diphosphate + H2O (R01072, EC 2.4.2.14). Catalysed by amidophosphoribosyltransferase: purF (SM121_01960).
L-Alanine <=> Pyruvate. L-Alanine + 2-Oxoglutarate <=> Pyruvate + L-Glutamate (R00258, EC 2.6.1.2). Catalysed by alanine-synthesizing transaminase: SM121_03955.
Pyruvate => L-Alanine. L-Alanine + NAD+ + H2O <=> Pyruvate + Ammonia + NADH + H+ (R00396, EC 1.4.1.1). Catalysed by alanine dehydrogenase: ald (SM121_04590).
L-Aspartate => L-Asparagine. ATP + L-Aspartate + Ammonia <=> AMP + Diphosphate + L-Asparagine (R00483, EC 6.3.1.1). Catalysed by aspartate--ammonia ligase: asnA (SM121_09050).
L-Asparagine => L-Aspartate. L-Asparagine + H2O <=> L-Aspartate + Ammonia (R00485, EC 3.5.1.1). Catalysed by L-asparaginase: SM121_03940.
L-Asparagine => 2-Oxosuccinamate. L-Asparagine + 2-Oxo acid <=> 2-Oxosuccinamate + L-Amino acid (R01346, EC 2.6.1.14). Catalysed by asparagine---oxo-acid transaminase: SM121_06285.
L-Aspartate => N6-(1,2-Dicarboxyethyl)-AMP. GTP + IMP + L-Aspartate <=> GDP + Orthophosphate + N6-(1,2-Dicarboxyethyl)-AMP (R01135, EC 6.3.4.4). Catalysed by adenylosuccinate synthase: SM121_02870.
N6-(1,2-Dicarboxyethyl)-AMP => Fumarate. N6-(1,2-Dicarboxyethyl)-AMP <=> Fumarate + AMP (R01083, EC 4.3.2.2). Catalysed by adenylosuccinate lyase: purB (SM121_01900).
L-Aspartate => N-Carbamoyl-L-aspartate. Carbamoyl phosphate + L-Aspartate <=> Orthophosphate + N-Carbamoyl-L-aspartate (R01397, EC 2.1.3.2). Catalysed by aspartate carbamoyltransferase catalytic subunit: SM121_06435.
